Glycerophospholipid metabolism in Terasakiella magnetica

Class: Membrane lipid metabolism. Proteins placed by automatic annotation (unreviewed entries).

Member: glycerol-3-phosphate dehydrogenase [NAD(P)(+)] (EC 1.1.1.94); glycerol-3-phosphate dehydrogenase (NAD(+)) (EC 1.1.1.8). Genes: gpsA (MTBPR1_20032, A0A1C3RG39)
  sn-glycerol 3-phosphate + NAD(+) = dihydroxyacetone phosphate + NADH + H(+) [RHEA:11092]
  sn-glycerol 3-phosphate + NADP(+) = dihydroxyacetone phosphate + NADPH + H(+) [RHEA:11096]
